Carbohydrate-active enzymes of one genome, by CAZy family (locus or protein name [GenBank protein]).
Glycoside Hydrolases (GH) in 59 proteins; GlycosylTransferases (GT) in 52 proteins; Polysaccharide Lyases (PL) in 1 proteins; Carbohydrate Esterases (CE) in 4 proteins; Carbohydrate-Binding Modules (CBM) in 6 proteins

GH2
  J5W77_09200 [QWP04819.1]
  J5W77_02860 [QWP06010.1]
  J5W77_09210 [QWP04821.1]
  J5W77_01660 [QWP05778.1]
  J5W77_08355 [QWP04660.1]
  J5W77_04290 [QWP06273.1]
  J5W77_09205 [QWP04820.1]
GH3
  J5W77_12095 (NagZ) [QWP05360.1]
GH13
  J5W77_09990 [QWP06733.1]
  J5W77_09005 (fragment) [QWP04783.1]
  J5W77_09700 [QWP04907.1]
GH16
  J5W77_12090 [QWP05359.1]
  J5W77_03685 (fragment) [QWP06164.1]
GH18
  J5W77_12445 [QWP05427.1]
GH20
  J5W77_10755 [QWP05106.1]
  J5W77_10005 [QWP04964.1]
  J5W77_02135 [QWP05872.1]
  J5W77_12345 [QWP05408.1]
  J5W77_11220 [QWP05192.1]
  J5W77_04615 [QWP06331.1]
  J5W77_12260 [QWP05392.1]
  J5W77_11215 [QWP05191.1]
  J5W77_01995 [QWP05844.1]
  J5W77_09220 [QWP04823.1]
  J5W77_05725 [QWP06540.1]
GH27
  J5W77_06725 [QWP04360.1]
GH29
  J5W77_06690 [QWP04355.1]
  J5W77_00045 [QWP05493.1]
  J5W77_02110 [QWP05867.1]
GH31
  J5W77_10285 [QWP05019.1]
GH31+CBM32
  J5W77_05610 [QWP06517.1]
GH33
  J5W77_03435 [QWP06119.1]
  J5W77_10120 [QWP04987.1]
GH35
  J5W77_03990 [QWP06218.1]
GH35+CBM32
  J5W77_09375 [QWP04851.1]
GH36
  J5W77_02740 [QWP05987.1]
  J5W77_04515 [QWP06311.1]
  J5W77_01240 [QWP05707.1]
GH57
  J5W77_10275 [QWP05017.1]
GH63
  J5W77_07125 [QWP04431.1]
GH77
  J5W77_08930 [QWP04768.1]
GH84
  J5W77_02200 [QWP05885.1]
  J5W77_00350 [QWP05545.1]
GH89
  J5W77_00395 [QWP05553.1]
  J5W77_06915 [QWP04392.1]
GH95
  J5W77_06325 [QWP06652.1]
  J5W77_01100 [QWP05680.1]
GH97
  J5W77_07715 (fragment) [QWP04542.1]
GH105
  J5W77_04585 (fragment) [QWP06325.1]
  J5W77_04590 (fragment) [QWP06326.1]
GH109
  J5W77_04895 [QWP06383.1]
  J5W77_00100 [QWP05504.1]
GH110
  J5W77_07965 [QWP04584.1]
GH123
  J5W77_04155 (fragment) [QWP06249.1]
GH177
  J5W77_06870 [QWP04388.1]
GH181
  J5W77_08370 (fragment) [QWP04663.1]
  J5W77_08365 (fragment) [QWP04662.1]
GHnc
  J5W77_00745 [QWP06664.1]
GT2
  J5W77_12020 [QWP05345.1]
  J5W77_08735 [QWP04730.1]
  J5W77_02650 [QWP05970.1]
  J5W77_03925 [QWP06206.1]
  J5W77_11950 [QWP05331.1]
  J5W77_05015 [QWP06407.1]
  J5W77_08730 [QWP04729.1]
  J5W77_04995 [QWP06403.1]
  J5W77_09775 [QWP04922.1]
  J5W77_03910 [QWP06203.1]
  J5W77_12010 [QWP05343.1]
  J5W77_05460 (fragment) [QWP06489.1]
  J5W77_03500 [QWP06130.1]
  J5W77_05920 [QWP06575.1]
  J5W77_12015 [QWP05344.1]
  J5W77_05005 [QWP06405.1]
GT4
  J5W77_11955 [QWP05332.1]
  J5W77_11960 [QWP05333.1]
  J5W77_11965 [QWP05334.1]
  J5W77_02350 [QWP05913.1]
  J5W77_07630 [QWP04527.1]
  J5W77_11985 [QWP05338.1]
  J5W77_10280 [QWP05018.1]
  J5W77_11990 [QWP05339.1]
  J5W77_05955 [QWP06582.1]
  J5W77_11995 [QWP05340.1]
  J5W77_03935 [QWP06208.1]
GT8
  J5W77_05475 (fragment) [QWP06492.1]
  J5W77_05470 (fragment) [QWP06491.1]
  J5W77_04985 [QWP06401.1]
  J5W77_03905 [QWP06202.1]
GT9
  J5W77_03915 [QWP06204.1]
GT10
  J5W77_03940 [QWP06209.1]
GT11
  J5W77_05000 [QWP06404.1]
  J5W77_06430 [QWP04304.1]
GT19
  J5W77_11405 (LpxB) [QWP05227.1]
GT26
  J5W77_04670 [QWP06341.1]
GT28
  J5W77_05155 [QWP06434.1]
  J5W77_05370 (MurG) [QWP06473.1]
GT30
  J5W77_02525 [QWP05948.1]
GT32
  J5W77_06435 [QWP04305.1]
GT35
  J5W77_01350 (GlgP) [QWP05725.1]
GT51
  J5W77_07025 [QWP04412.1]
  J5W77_00985 [QWP05659.1]
  J5W77_12190 [QWP05379.1]
GT119
  J5W77_05375 [QWP06474.1]
GTnc
  J5W77_11980 [QWP05337.1]
  J5W77_05950 [QWP06581.1]
  J5W77_03950 [QWP06211.1]
  J5W77_05495 [QWP06496.1]
  J5W77_06425 [QWP04303.1]
  J5W77_05490 [QWP06495.1]
PL38
  J5W77_04030 (fragment) [QWP06225.1]
CE4
  J5W77_08150 [QWP04621.1]
CE9
  J5W77_05030 (NagA) [QWP06410.1]
CE11
  J5W77_10725 [QWP05100.1]
CE20
  J5W77_02415 [QWP05926.1]
CBM32
  J5W77_04160 [QWP06250.1]
CBM50
  J5W77_04275 [QWP06270.1]
CBM51+GH110
  J5W77_02555 [QWP05954.1]
CBMnc
  J5W77_07830 [QWP04561.1]

The entry described above is Akkermansia muciniphila Akk0880.